Organism: Spirodela polyrhiza
Source: MapMan bin assignment (PLAZA 5.0)

Genes assigned to this bin (1):
- Spipo23G0015700

MapMan bin: Lipid metabolism > lipid trafficking > endoplasmic reticulum-plasma membrane lipid transfer > lipid transfer protein (ORP3a)
Identifier: 5.8.1.1
Parent bin: Lipid metabolism > lipid trafficking > endoplasmic reticulum-plasma membrane lipid transfer
